eugenol and isoeugenol biosynthesis

Organism: Thellungiella parvula
Source: TparvulaCyc enzyme list, placed on PMN pathways by enzyme name (computationally predicted pathway/genome database)

Steps:
1. coniferyl alcohol + acetyl-CoA => coniferyl acetate + coenzyme A (EC 2.3.1.224; RXN-9244)
   enzyme: coniferyl alcohol acetyltransferase, encoded by TP1G27290, TP1G28100, TP5G34030
2. coniferyl acetate + NADPH => isoeugenol + acetate + NADP+ (EC 1.1.1.319; RXN-9246)
   no enzyme is linked to this step in the database
3. coniferyl acetate + NADPH => eugenol + acetate + NADP+ (EC 1.1.1.318; RXN-9245)
   enzyme: eugenol synthase, encoded by TP1G17410, TP7G36610
   enzyme: Eugenol synthase, encoded by TP5G30430, TP5G30450
   follows step 1

Genes (7): TP1G27290, TP1G28100, TP5G34030, TP1G17410, TP5G30430, TP5G30450, TP7G36610

Identifier: PWY-5859
Pathway class: Cinnamate Biosynthesis
Linked pathways: coniferyl alcohol -> phenylpropanoid biosynthesis
Evidence in the reference record: computational

Summary (from the reference record of this pathway):
Eugenol and isoeugenol are scent volatiles of the phenylpropene type that plants emit as attractants and in defense. The phenylpropenes have a phenyl ring with a propenyl side chain derived from coumaryl, coniferyl and sinapyl alcohol which precursors of the lignin biosynthetic pathway [PMID 17912370]. Eugenol has been in the forefront of the spice trade since ancient times, the food-preserving and analgesic properties of eugenol-rich clove has led discoveries of new nations and trade routes. The characteristic scent of basil plant is due to the volatile eugenol, produced by the enzyme eugenol synthase [PMID 17912370]. The antimicrobial properties of neutrophils are shown to be inhibited by eugenol [PMID 18215676]. Different plants emit them in combinations of varying amounts which imparts the distinctive aromas of flowers, in Clarkia the flowers emit an equal mixture of eugenol and isogenol giving them strong scents [PMID 18208524] and in Petunia the flowers emit more isoeugenol and small amounts of eugenol having odor similar to freshly cut herbs. The emission of these scent volatiles are diurnal in Petunia, the maximum being at midnight [PMID 17241449].
